Dorso-ventral axis formation - Etheostoma cragini (Arkansas darter)
KEGG pathway ecra04320
Organism: Etheostoma cragini (Arkansas darter) (Eukaryotes > Animals > Fishes > other Teleostei)
Projected from a reference pathway through KEGG orthologs, so not all of it need apply to this organism.
Class: Organismal Systems > Development and regeneration

Interactions and regulation (reference wiring, genes placed by orthology):
egfra activates grb2b.
sos2/117939769 [SOS] binds grb2b.
kras/zgc:55558 binds grb2b.
kras/zgc:55558 activates braf.
braf phosphorylates map2k1.
map2k1 phosphorylates mapk1/mapk3.
mapk1/mapk3 phosphorylates ets1.
mapk1/mapk3 inhibits etv6/etv7.

Genes:
117946140: spire [K02098]
spire2 (117949500): spire [K02098]
spire1a (117956527): spire [K02098]
piwil1 (117944337): aubergine [K02156]
piwil2 (117945141): aubergine [K02156]
fmn2b (117937047): formin 2 [K02184]
117960896: formin 2 [K02184]
117944608: Notch 1 [K02599]
notch1a (117959839): Notch 1 [K02599]
cpeb1b (117950213): cytoplasmic polyadenylation element-binding protein [K02602]
cpeb2 (117950519): cytoplasmic polyadenylation element-binding protein [K02602]
117951510: cytoplasmic polyadenylation element-binding protein [K02602]
cpeb4b (117955114): cytoplasmic polyadenylation element-binding protein [K02602]
cpeb3 (117960934): cytoplasmic polyadenylation element-binding protein [K02602]
ets1 (117941770): protein C-ets-1 isoform X1 [K02678]
sos2 (117935404): son of sevenless homolog 2 isoform X1 [K03099]
117939769: son of sevenless [K03099]
etv6 (117938703): transcription factor ETV6 isoform X1 [K03211]
etv7 (117947641): transcription factor ETV7 isoform X1 [K03211]
egfra (117954310): epidermal growth factor receptor [K04361; EC 2.7.10.1]
grb2b (117957842): growth factor receptor-bound protein 2b [K04364]
braf (117938524): serine/threonine-protein kinase B-raf isoform X1 [K04365; EC 2.7.11.1]
map2k1 (117949315): dual specificity mitogen-activated protein kinase kinase 1 [K04368; EC 2.7.12.2]
mapk1 (117944578): mitogen-activated protein kinase 1 [K04371; EC 2.7.11.24]
mapk3 (117957522): mitogen-activated protein kinase 3 [K04371; EC 2.7.11.24]
kras (117948705): GTPase KRas isoform X1 [K07827]
zgc:55558 (117958506): GTPase HRas [K07827]
notch2 (117951081): Notch 2 [K20994]
notch3 (117957414): Notch 3 [K20995]
